Cell cycle organisation > cell cycle control > regulation > MuvB/DREAM regulatory complexes > component ALY
Vanilla planifolia, MapMan bin assignment (PLAZA 5.0)

Identifier: 13.1.2.1.1
Parent bin: Cell cycle organisation > cell cycle control > regulation > MuvB/DREAM regulatory complexes

Genes assigned to this bin (1):
- HPP92_003647
